EMBL GEMs Mycobacterium fragae DSM 45731: Threonine and Lysine Metabolism
Organism: Mycobacterium fragae DSM 45731
13 reactions and 18 genes.
The model file names no subsystems; reactions are grouped by the subsystem or pathway that their identifiers have in BiGG, VMH, KEGG or MetaCyc, so a group may be only a fragment of its pathway.

1. Aspartate kinase, EC 2.7.2.4
   L-Aspartate + ATP ⇌ 4-Phospho-L-aspartate + ADP  (cytosol)
   Genes: WP_085194080.1

2. Aspartate-semialdehyde dehydrogenase, EC 1.2.1.11
   L-Aspartate 4-semialdehyde + NADP+ + Phosphate ⇌ 4-Phospho-L-aspartate + H+ + NADPH  (cytosol)
   Genes: WP_085194082.1

3. L-allo-threonine dehydrogenase, EC 1.1.1.381
   L-Allo-threonine + NADP+ ⇌ L-2-Amino-3-oxobutanoate + H+ + NADPH  (cytosol)
   Genes: WP_085194995.1 or WP_085197659.1

4. Homoserine dehydrogenase (NADPH), EC 1.1.1.3
   L-Homoserine + NADP+ ⇌ L-Aspartate 4-semialdehyde + H+ + NADPH  (cytosol)
   Genes: WP_085193895.1

5. Dihydrodipicolinate synthase
   L-Aspartate 4-semialdehyde + Pyruvate → 2,3-Dihydrodipicolinate + H+ + 2 H2O  (cytosol)
   Genes: WP_085194330.1 or WP_085196266.1

6. Dihydrodipicolinate reductase (NADPH), EC 1.3.1.26
   2,3-Dihydrodipicolinate + H+ + NADPH → NADP+ + 2,3,4,5-Tetrahydrodipicolinate  (cytosol)
   Genes: WP_085193440.1 or WP_085196300.1

7. Tetrahydrodipicolinate succinylase, EC 2.3.1.117
   H2O + Succinyl-CoA + 2,3,4,5-Tetrahydrodipicolinate → CoA + N-Succinyl-2-L-amino-6-oxoheptanedioate  (cytosol)
   Genes: WP_085193980.1

8. Succinyldiaminopimelate transaminase, EC 2.6.1.17
   2-Oxoglutarate + N-Succinyl-LL-2,6-diaminoheptanedioate ⇌ L-Glutamate + N-Succinyl-2-L-amino-6-oxoheptanedioate  (cytosol)
   Genes: WP_085193678.1 or WP_085194721.1

9. Homoserine kinase, EC 2.7.1.39
   ATP + L-Homoserine → ADP + H+ + O-Phospho-L-homoserine  (cytosol)
   Genes: WP_085193899.1

10. Threonine synthase, EC 4.2.3.1
   H2O + O-Phospho-L-homoserine → Phosphate + L-Threonine  (cytosol)
   Genes: WP_085193897.1

11. Succinyl-diaminopimelate desuccinylase, EC 3.5.1.18
   H2O + N-Succinyl-LL-2,6-diaminoheptanedioate → LL-2,6-Diaminoheptanedioate + Succinate  (cytosol)
   Genes: WP_085193737.1 or WP_085199503.1

12. Diaminopimelate epimerase, EC 5.1.1.7
   LL-2,6-Diaminoheptanedioate ⇌ Meso-2,6-Diaminoheptanedioate  (cytosol)
   Genes: WP_085196221.1

13. Diaminopimelate decarboxylase, EC 4.1.1.20
   Meso-2,6-Diaminoheptanedioate + H+ → CO2 + L-Lysine  (cytosol)
   Genes: WP_085193893.1